One subsystem of AGORA2 Lactobacillus saerimneri 30a, a genome-scale metabolic model of Lactobacillus saerimneri 30a, version 2.01: 148 reactions and 15 genes.
Reactions are grouped by the subsystem they have in other AGORA2 strains.

1. 14-methyl-hexa-decanoyl-ACP[acyl-carrier-protein] transferase, EC 2.3.1.180
   14-methyl-hexa-decanoyl-ACP + Coenzyme A ⇌ acyl carrier protein + fa12coa,Anteiso-C17:0 CoA Anteisoheptadecanoyl-CoA  (cytoplasm)
   Genes: D271_RS01160

2. 2-methylbutanoyl-CoA[acyl-carrier-protein] transferase, EC 2.3.1.180
   2-methylbutanoyl-CoA(4-) + acyl carrier protein ⇌ 2-methylbutanoyl-ACP,2-methylbutyryl-ACP + Coenzyme A  (cytoplasm)
   Genes: D271_RS01160

3. 12-methyl-tetra-decanoyl-ACP[acyl-carrier-protein] transferase, EC 2.3.1.180
   12-methyl-tetra-decanoyl-ACP + Coenzyme A ⇌ acyl carrier protein + fa4coa,Anteiso-C15:0 CoA Anteisopentadecanoyl-CoA  (cytoplasm)
   Genes: D271_RS01160

4. 2-methylpropionyl-CoA[acyl-carrier-protein] transferase, EC 2.3.1.180
   acyl carrier protein + isobutyryl-CoA(4-) ⇌ 2-methylpropionyl-ACP,isobutyryl-ACP + Coenzyme A  (cytoplasm)
   Genes: D271_RS01160

5. 14-methyl-pentadecanoyl-ACP[acyl-carrier-protein] transferase, EC 2.3.1.180
   14-methyl-pentadecanoyl-ACP + Coenzyme A ⇌ acyl carrier protein + fa6coa,Iso-C16:0 CoA Isohexadecanoyl-CoA  (cytoplasm)
   Genes: D271_RS01160

6. 15-methyl-hexa-decanoyl-ACP[acyl-carrier-protein] transferase, EC 2.3.1.180
   15-methyl-hexa-decanoyl-ACP + Coenzyme A ⇌ acyl carrier protein + fa11coa, Iso-C17:0 CoA Isoheptadecanoyl-CoA  (cytoplasm)
   Genes: D271_RS01160

7. 13-methyl-tetra-decanoyl-ACP[acyl-carrier-protein] transferase, EC 2.3.1.180
   13-methyl-tetra-decanoyl-ACP + Coenzyme A ⇌ acyl carrier protein + fa3coa,Iso-C15:0 CoA Isopentadecanoyl-CoA  (cytoplasm)
   Genes: D271_RS01160

8. 12-methyl-tridecanoyl-ACP[acyl-carrier-protein] transferase, EC 2.3.1.180
   12-methyl-tridecanoyl-ACP + Coenzyme A ⇌ acyl carrier protein + fa1coa,Iso-C14:0 CoA Isotetradecanoyl-CoA  (cytoplasm)
   Genes: D271_RS01160

9. 3-methylbutanoyl-CoA[acyl-carrier-protein] transferase, EC 2.3.1.180
   acyl carrier protein + Isovaleryl-CoA ⇌ 3-methylbutanoyl-ACP,isovaleryl-ACP + Coenzyme A  (cytoplasm)
   Genes: D271_RS01160

10. hexadecanoyl-ACP[acyl-carrier-protein] transferase, EC 2.3.1.180
   Coenzyme A + Palmitoyl-ACP (n-C16:0ACP) ⇌ acyl carrier protein + Palmitoyl-CoA (n-C16:0CoA)  (cytoplasm)
   Genes: D271_RS01160

11. stearyl-ACP[acyl-carrier-protein] transferase, EC 2.3.1.180
   Coenzyme A + Octadecanoyl-ACP (n-C18:0ACP) ⇌ acyl carrier protein + Stearoyl-CoA (n-C18:0CoA)  (cytoplasm)
   Genes: D271_RS01160

12. tetradecanoyl-ACP[acyl-carrier-protein] transferase, EC 2.3.1.180
   Coenzyme A + Myristoyl-ACP (n-C14:0ACP) ⇌ acyl carrier protein + Tetradecanoyl-CoA (n-C14:0CoA)  (cytoplasm)
   Genes: D271_RS01160

13. myristoyl-1-acylglycerol-3-phosphate O-acyltransferase, EC 2.3.1.51
   1-tetradecanoyl-sn-glycerol 3-phosphate + Tetradecanoyl-CoA (n-C14:0CoA) → Coenzyme A + 1,2-ditetradecanoyl-sn-glycerol 3-phosphate  (cytoplasm)
   Genes: D271_RS06450

14. CDP-diacylglycerol synthetase (n-C14:0), EC 2.7.7.41
   CTP + proton + 1,2-ditetradecanoyl-sn-glycerol 3-phosphate → CDP-1,2-ditetradecanoylglycerol + Diphosphate  (cytoplasm)
   Genes: D271_RS06590

15. Phosphatidylglycerol synthase (n-C14:0), EC 2.7.8.5
   CDP-1,2-ditetradecanoylglycerol + Glycerol 3-phosphate → CMP + proton + Phosphatidylglycerophosphate (ditetradecanoyl, n-C14:0)  (cytoplasm)
   Genes: D271_RS04620

16. stearoyl-1-acylglycerol-3-phosphate O-acyltransferase, EC 2.3.1.51
   1-octadecanoyl-sn-glycerol 3-phosphate + Stearoyl-CoA (n-C18:0CoA) → Coenzyme A + 1,2-dioctadecanoyl-sn-glycerol 3-phosphate  (cytoplasm)
   Genes: D271_RS06450

17. CDP-diacylglycerol synthetase (n-C18:0), EC 2.7.7.41
   CTP + proton + 1,2-dioctadecanoyl-sn-glycerol 3-phosphate → CDP-1,2-dioctadecanoylglycerol + Diphosphate  (cytoplasm)
   Genes: D271_RS06590

18. Phosphatidylglycerol synthase (n-C18:0), EC 2.7.8.5
   CDP-1,2-dioctadecanoylglycerol + Glycerol 3-phosphate → CMP + proton + Phosphatidylglycerophosphate (dioctadecanoyl, n-C18:0)  (cytoplasm)
   Genes: D271_RS04620

19. phosphatidylglycerol phosphate phosphatase (n-C18:0), EC 3.1.3.27
   Water + Phosphatidylglycerophosphate (dioctadecanoyl, n-C18:0) → Phosphatidylglycerol (dioctadecanoyl, n-C18:0) + hydrogenphosphate  (cytoplasm)

20. stearoyl-cardiolipin synthase, EC 2.7.8.-
   2 Phosphatidylglycerol (dioctadecanoyl, n-C18:0) ⇌ cardiolipin (tetraoctadecanoyl, n-C18:0) + Glycerol  (cytoplasm)
   Genes: D271_RS04165 or D271_RS02200

21. myristoyl-cardiolipin synthase, EC 2.7.8.-
   2 Phosphatidylglycerol (ditetradecanoyl, n-C14:0) ⇌ cardiolipin (tetratetradecanoyl, n-C14:0) + Glycerol  (cytoplasm)
   Genes: D271_RS02200 or D271_RS04165

22. palmitoyl-cardiolipin synthase, EC 2.7.8.-
   2 Phosphatidylglycerol (dihexadecanoyl, n-C16:0) ⇌ cardiolipin (tetrahexadecanoyl, n-C16:0) + Glycerol  (cytoplasm)
   Genes: D271_RS02200 or D271_RS04165

23. anteisopentadecanoyl-cardiolipin synthase, EC 2.7.8.-
   2 Phosphatidylglycerol (12-methyl-tetradecanoyl, anteiso-C15) ⇌ cardiolipin (12-methyl-tetradecanoyl, anteiso-C15) + Glycerol  (cytoplasm)
   Genes: D271_RS02200 or D271_RS04165

24. anteisoheptadecanoyl-cardiolipin synthase, EC 2.7.8.-
   2 Phosphatidylglycerol (14-methyl-hexadecanoyl, anteiso-C17) ⇌ cardiolipin (14-methyl-hexadecanoyl, anteiso-C17) + Glycerol  (cytoplasm)
   Genes: D271_RS02200 or D271_RS04165

25. isotetradecanoyl-cardiolipin synthase, EC 2.7.8.-
   2 Phosphatidylglycerol (12-methyltridecanoyl, iso-C14) ⇌ cardiolipin (12-methyl-tridecanoyl, iso-C14) + Glycerol  (cytoplasm)
   Genes: D271_RS04165 or D271_RS02200

26. isopentadecanoyl-cardiolipin synthase, EC 2.7.8.-
   2 Phosphatidylglycerol (13-methyltetradecanoyl, iso-C15) ⇌ cardiolipin (13-methyl-tetradecanoyl, iso-C15) + Glycerol  (cytoplasm)
   Genes: D271_RS04165 or D271_RS02200

27. isohexadecanoyl-cardiolipin synthase, EC 2.7.8.-
   2 Phosphatidylglycerol (14-methylpentadecanoyl, iso-C16) ⇌ cardiolipin (14-methyl-pentadecanoyl, iso-C16) + Glycerol  (cytoplasm)
   Genes: D271_RS04165 or D271_RS02200

28. isoheptadecanoyl-cardiolipin synthase, EC 2.7.8.-
   2 Phosphatidylglycerol (15-methyl-hexadecanoyl, iso-C17) ⇌ cardiolipin (15-methyl-hexadecanoyl, iso-C17) + Glycerol  (cytoplasm)
   Genes: D271_RS04165 or D271_RS02200

29. Glycerol Kinase, EC 2.7.1.30
   ATP + Glycerol → ADP + Glycerol 3-phosphate + proton  (cytoplasm)
   Genes: D271_RS02105

30. glycerol-3-phosphate acyltransferase (C12:0), EC 2.3.1.15
   Dodecanoyl-ACP (n-C12:0ACP) + Glycerol 3-phosphate → 1-acyl-sn-glycerol 3-phosphate(2-) + acyl carrier protein  (cytoplasm)
   Genes: D271_RS05875 and D271_RS06670

31. 1-tetradecanoyl-sn-glycerol 3-phosphate O-acyltransferase (n-C12:0), EC 2.3.1.51
   1-acyl-sn-glycerol 3-phosphate(2-) + Dodecanoyl-ACP (n-C12:0ACP) → acyl carrier protein + 1,2-didodecanoyl-sn-glycerol 3-phosphate  (cytoplasm)
   Genes: D271_RS06450

32. CDP-diacylglycerol synthetase (n-C12:0), EC 2.7.7.41
   CTP + proton + 1,2-didodecanoyl-sn-glycerol 3-phosphate → CDP-1,2-didodecanoylglycerol + Diphosphate  (cytoplasm)
   Genes: D271_RS06590

33. Phosphatidylglycerol synthase (n-C12:0), EC 2.7.8.5
   CDP-1,2-didodecanoylglycerol + Glycerol 3-phosphate → CMP + proton + Phosphatidylglycerophosphate (didodecanoyl, n-C12:0)  (cytoplasm)
   Genes: D271_RS04620

34. Lysophospholipase L1 (2-acylglycerophosphotidate, n-C12:0), EC 3.1.1.5
   1-acyl-sn-glycerol 3-phosphate(2-) + Water → laurate + Glycerol 3-phosphate + proton  (cytoplasm)
   Genes: D271_RS02765 or D271_RS02560

35. glycerol-3-phosphate acyltransferase (C14:0), EC 2.3.1.15
   Glycerol 3-phosphate + Myristoyl-ACP (n-C14:0ACP) → 1-tetradecanoyl-sn-glycerol 3-phosphate + acyl carrier protein  (cytoplasm)
   Genes: D271_RS05875 and D271_RS06670

36. 1-tetradecanoyl-sn-glycerol 3-phosphate O-acyltransferase (n-C14:0), EC 2.3.1.51
   1-tetradecanoyl-sn-glycerol 3-phosphate + Myristoyl-ACP (n-C14:0ACP) → acyl carrier protein + 1,2-ditetradecanoyl-sn-glycerol 3-phosphate  (cytoplasm)
   Genes: D271_RS06450

37. Lysophospholipase L1 (2-acylglycerophosphotidate, n-C14:0), EC 3.1.1.5
   1-tetradecanoyl-sn-glycerol 3-phosphate + Water → Glycerol 3-phosphate + proton + tetradecanoate (n-C14:0)  (cytoplasm)
   Genes: D271_RS02765 or D271_RS02560

38. glycerol-3-phosphate acyltransferase (C14:1), EC 2.3.1.15
   Glycerol 3-phosphate + cis-tetradec-7-enoyl-[acyl-carrier protein] (n-C14:1) → 1-tetradec-7-enoyl-sn-glycerol 3-phosphate + acyl carrier protein  (cytoplasm)
   Genes: D271_RS05875 and D271_RS06670

39. 1-tetradec-7-enoyl-sn-glycerol 3-phosphate O-acyltransferase (n-C14:1), EC 2.3.1.51
   1-tetradec-7-enoyl-sn-glycerol 3-phosphate + cis-tetradec-7-enoyl-[acyl-carrier protein] (n-C14:1) → acyl carrier protein + 1,2-ditetradec-7-enoyl-sn-glycerol 3-phosphate  (cytoplasm)
   Genes: D271_RS06450

40. CDP-diacylglycerol synthetase (n-C14:1), EC 2.7.7.41
   CTP + proton + 1,2-ditetradec-7-enoyl-sn-glycerol 3-phosphate → CDP-1,2-ditetradec-7-enoylglycerol + Diphosphate  (cytoplasm)
   Genes: D271_RS06590

41. Phosphatidylglycerol synthase (n-C14:1), EC 2.7.8.5
   CDP-1,2-ditetradec-7-enoylglycerol + Glycerol 3-phosphate → CMP + proton + Phosphatidylglycerophosphate (ditetradec-7-enoyl, n-C14:1)  (cytoplasm)
   Genes: D271_RS04620

42. Lysophospholipase L1 (2-acylglycerophosphotidate, n-C14:1), EC 3.1.1.5
   1-tetradec-7-enoyl-sn-glycerol 3-phosphate + Water → Glycerol 3-phosphate + proton + tetradecenoate (n-C14:1)  (cytoplasm)
   Genes: D271_RS02765 or D271_RS02560

43. glycerol-3-phosphate acyltransferase (C16:0), EC 2.3.1.15
   Glycerol 3-phosphate + Palmitoyl-ACP (n-C16:0ACP) → 1-hexadecanoyl-sn-glycerol 3-phosphate + acyl carrier protein  (cytoplasm)
   Genes: D271_RS06670 and D271_RS05875

44. palmitoyl-1-acylglycerol-3-phosphate O-acyltransferase, EC 2.3.1.51
   1-hexadecanoyl-sn-glycerol 3-phosphate + Palmitoyl-CoA (n-C16:0CoA) → Coenzyme A + 1,2-dihexadecanoyl-sn-glycerol 3-phosphate  (cytoplasm)
   Genes: D271_RS06450

45. CDP-diacylglycerol synthetase (n-C16:0), EC 2.7.7.41
   CTP + proton + 1,2-dihexadecanoyl-sn-glycerol 3-phosphate → CDP-1,2-dihexadecanoylglycerol + Diphosphate  (cytoplasm)
   Genes: D271_RS06590

46. Phosphatidylglycerol synthase (n-C16:0), EC 2.7.8.5
   CDP-1,2-dihexadecanoylglycerol + Glycerol 3-phosphate → CMP + proton + Phosphatidylglycerophosphate (dihexadecanoyl, n-C16:0)  (cytoplasm)
   Genes: D271_RS04620

47. 1-hexadecanoyl-sn-glycerol 3-phosphate O-acyltransferase (n-C16:0), EC 2.3.1.51
   1-hexadecanoyl-sn-glycerol 3-phosphate + Palmitoyl-ACP (n-C16:0ACP) → acyl carrier protein + 1,2-dihexadecanoyl-sn-glycerol 3-phosphate  (cytoplasm)
   Genes: D271_RS06450

48. Lysophospholipase L1 (2-acylglycerophosphotidate, n-C16:0), EC 3.1.1.5
   1-hexadecanoyl-sn-glycerol 3-phosphate + Water → Glycerol 3-phosphate + proton + Hexadecanoate (n-C16:0)  (cytoplasm)
   Genes: D271_RS02765 or D271_RS02560

49. glycerol-3-phosphate acyltransferase (C16:1), EC 2.3.1.15
   Glycerol 3-phosphate + cis-hexadec-9-enoyl-[acyl-carrier protein] (n-C16:1) → 1-hexadec-9-enoyl-sn-glycerol 3-phosphate + acyl carrier protein  (cytoplasm)
   Genes: D271_RS05875 and D271_RS06670

50. 1-hexadec-7-enoyl-sn-glycerol 3-phosphate O-acyltransferase (n-C16:1), EC 2.3.1.51
   1-hexadec-9-enoyl-sn-glycerol 3-phosphate + cis-hexadec-9-enoyl-[acyl-carrier protein] (n-C16:1) → acyl carrier protein + 1,2-dihexadec-9-enoyl-sn-glycerol 3-phosphate  (cytoplasm)
   Genes: D271_RS06450

51. CDP-diacylglycerol synthetase (n-C16:1), EC 2.7.7.41
   CTP + proton + 1,2-dihexadec-9-enoyl-sn-glycerol 3-phosphate → CDP-1,2-dihexadec-9-enoylglycerol + Diphosphate  (cytoplasm)
   Genes: D271_RS06590

52. Phosphatidylglycerol synthase (n-C16:1), EC 2.7.8.5
   CDP-1,2-dihexadec-9-enoylglycerol + Glycerol 3-phosphate → CMP + proton + Phosphatidylglycerophosphate (dihexadec-9-enoyl, n-C16:1)  (cytoplasm)
   Genes: D271_RS04620

53. Lysophospholipase L1 (2-acylglycerophosphotidate, n-C16:1), EC 3.1.1.5
   1-hexadec-9-enoyl-sn-glycerol 3-phosphate + Water → Glycerol 3-phosphate + proton + Hexadecenoate (n-C16:1)  (cytoplasm)
   Genes: D271_RS02765 or D271_RS02560

54. glycerol-3-phosphate acyltransferase (C18:0), EC 2.3.1.15
   Glycerol 3-phosphate + Octadecanoyl-ACP (n-C18:0ACP) → 1-octadecanoyl-sn-glycerol 3-phosphate + acyl carrier protein  (cytoplasm)
   Genes: D271_RS06670 and D271_RS05875

55. 1-octadecanoyl-sn-glycerol 3-phosphate O-acyltransferase (n-C18:0), EC 2.3.1.51
   1-octadecanoyl-sn-glycerol 3-phosphate + Octadecanoyl-ACP (n-C18:0ACP) → acyl carrier protein + 1,2-dioctadecanoyl-sn-glycerol 3-phosphate  (cytoplasm)
   Genes: D271_RS06450

56. Lysophospholipase L1 (2-acylglycerophosphotidate, n-C18:0), EC 3.1.1.5
   1-octadecanoyl-sn-glycerol 3-phosphate + Water → Glycerol 3-phosphate + proton + octadecanoate (n-C18:0)  (cytoplasm)
   Genes: D271_RS02765 or D271_RS02560

57. glycerol-3-phosphate acyltransferase (C18:1), EC 2.3.1.15
   Glycerol 3-phosphate + cis-octadec-11-enoyl-[acyl-carrier protein] (n-C18:1) → 1-octadec-11-enoyl-sn-glycerol 3-phosphate + acyl carrier protein  (cytoplasm)
   Genes: D271_RS05875 and D271_RS06670

58. 1-octadec-7-enoyl-sn-glycerol 3-phosphate O-acyltransferase (n-C18:1), EC 2.3.1.51
   1-octadec-11-enoyl-sn-glycerol 3-phosphate + cis-octadec-11-enoyl-[acyl-carrier protein] (n-C18:1) → acyl carrier protein + 1,2-dioctadec-11-enoyl-sn-glycerol 3-phosphate  (cytoplasm)
   Genes: D271_RS06450

59. CDP-diacylglycerol synthetase (n-C18:1), EC 2.7.7.41
   CTP + proton + 1,2-dioctadec-11-enoyl-sn-glycerol 3-phosphate → CDP-1,2-dioctadec-11-enoylglycerol + Diphosphate  (cytoplasm)
   Genes: D271_RS06590

60. Phosphatidylglycerol synthase (n-C18:1), EC 2.7.8.5
   CDP-1,2-dioctadec-11-enoylglycerol + Glycerol 3-phosphate → CMP + proton + Phosphatidylglycerophosphate (dioctadec-11-enoyl, n-C18:1)  (cytoplasm)
   Genes: D271_RS04620

61. Lysophospholipase L1 (2-acylglycerophosphotidate, n-C18:1), EC 3.1.1.5
   1-octadec-11-enoyl-sn-glycerol 3-phosphate + Water → Glycerol 3-phosphate + proton + octadecenoate (n-C18:1)  (cytoplasm)
   Genes: D271_RS02765 or D271_RS02560

62. anteisopentadecanoyl-glycerol-3-phosphate O-acyltransferase, EC 2.3.1.15
   fa4coa,Anteiso-C15:0 CoA Anteisopentadecanoyl-CoA + Glycerol 3-phosphate + proton → 1-anteisopentadecanoyl-sn-glycerol 3-phosphate (12-methyl-tetradecanoyl, anteiso-C15) + Coenzyme A  (cytoplasm)
   Genes: D271_RS06670 and D271_RS05875

63. anteisopentadecanoyl-1-acylglycerol-3-phosphate O-acyltransferase, EC 2.3.1.51
   1-anteisopentadecanoyl-sn-glycerol 3-phosphate (12-methyl-tetradecanoyl, anteiso-C15) + fa4coa,Anteiso-C15:0 CoA Anteisopentadecanoyl-CoA → Coenzyme A + proton + 1,2-dianteisopentadecanoyl-sn-glycerol 3-phosphate (12-methyl-tetradecanoyl, anteiso-C15)  (cytoplasm)
   Genes: D271_RS06450

64. anteisopentadecanoyl-phosphatidate cytidylyltransferase, EC 2.7.7.41
   CTP + proton + 1,2-dianteisopentadecanoyl-sn-glycerol 3-phosphate (12-methyl-tetradecanoyl, anteiso-C15) → CDP-1,2-dianteisopentadecanoylglycerol (12-methyl-tetradecanoyl, anteiso-C15) + Diphosphate  (cytoplasm)
   Genes: D271_RS06590

65. anteisopentadecanoyl-CDPdiacylglycerolsn-glycerol-3-phosphate 3-phosphatidyltransferase, EC 2.7.8.5
   CDP-1,2-dianteisopentadecanoylglycerol (12-methyl-tetradecanoyl, anteiso-C15) + Glycerol 3-phosphate → CMP + proton + Phosphatidylglycerophosphate (12-methyl-tetradecanoyl, anteiso-C15)  (cytoplasm)
   Genes: D271_RS04620

66. anteisoheptadecanoyl-glycerol-3-phosphate O-acyltransferase, EC 2.3.1.15
   fa12coa,Anteiso-C17:0 CoA Anteisoheptadecanoyl-CoA + Glycerol 3-phosphate → 1-anteisoheptadecanoyl-sn-glycerol 3-phosphate (14-methyl-hexadecanoyl, anteiso-C17) + Coenzyme A  (cytoplasm)
   Genes: D271_RS05875 and D271_RS06670

67. anteisoheptadecanoyl-1-acylglycerol-3-phosphate O-acyltransferase, EC 2.3.1.51
   1-anteisoheptadecanoyl-sn-glycerol 3-phosphate (14-methyl-hexadecanoyl, anteiso-C17) + fa12coa,Anteiso-C17:0 CoA Anteisoheptadecanoyl-CoA → Coenzyme A + 1,2-dianteisoheptadecanoyl-sn-glycerol 3-phosphate (14-methyl-hexadecanoyl, anteiso-C17)  (cytoplasm)
   Genes: D271_RS06450

68. anteisoheptadecanoyl-phosphatidate cytidylyltransferase, EC 2.7.7.41
   CTP + proton + 1,2-dianteisoheptadecanoyl-sn-glycerol 3-phosphate (14-methyl-hexadecanoyl, anteiso-C17) → CDP-1,2-dianteisoheptadecanoylglycerol (14-methyl-hexadecanoyl, anteiso-C17) + Diphosphate  (cytoplasm)
   Genes: D271_RS06590

69. anteisoheptadecanoyl-CDPdiacylglycerolsn-glycerol-3-phosphate 3-phosphatidyltransferase, EC 2.7.8.5
   CDP-1,2-dianteisoheptadecanoylglycerol (14-methyl-hexadecanoyl, anteiso-C17) + Glycerol 3-phosphate → CMP + proton + Phosphatidylglycerophosphate (14-methyl-hexadecanoyl, anteiso-C17)  (cytoplasm)
   Genes: D271_RS04620

70. anteisoheptadecanoyl-Phosphatidylglycerophosphate phosphohydrolase, EC 3.1.3.27
   Water + Phosphatidylglycerophosphate (14-methyl-hexadecanoyl, anteiso-C17) → Phosphatidylglycerol (14-methyl-hexadecanoyl, anteiso-C17) + hydrogenphosphate  (cytoplasm)

71. anteisoheptadecanoyl-CDPdiacylglycerol-serine O-phosphatidyltransferase, EC 2.7.8.8
   CDP-1,2-dianteisoheptadecanoylglycerol (14-methyl-hexadecanoyl, anteiso-C17) + L-serine → CMP + proton + Phosphatidylserine (14-methyl-hexadecanoyl, anteiso-C17)  (cytoplasm)

72. anteisoheptadecanoyl-phosphatidylserine decarboxylase, EC 4.1.1.65
   proton + Phosphatidylserine (14-methyl-hexadecanoyl, anteiso-C17) → Carbon dioxide + Phosphatidylethanolamine (14-methyl-hexadecanoyl, anteiso-C17)  (cytoplasm)

73. isotetradecanoyl-glycerol-3-phosphate O-acyltransferase, EC 2.3.1.15
   Glycerol 3-phosphate + proton + fa1coa,Iso-C14:0 CoA Isotetradecanoyl-CoA → 1-isotetradecanoyl-sn-glycerol 3-phosphate (12-methyl-tridecanoyl, iso-C14) + Coenzyme A  (cytoplasm)
   Genes: D271_RS05875 and D271_RS06670

74. isotetradecanoyl-1-acylglycerol-3-phosphate O-acyltransferase, EC 2.3.1.51
   1-isotetradecanoyl-sn-glycerol 3-phosphate (12-methyl-tridecanoyl, iso-C14) + fa1coa,Iso-C14:0 CoA Isotetradecanoyl-CoA → Coenzyme A + proton + 1,2-diisotetradecanoyl-sn-glycerol 3-phosphate (12-methyl-tridecanoyl, iso-C14)  (cytoplasm)
   Genes: D271_RS06450

75. isotetradecanoyl-phosphatidate cytidylyltransferase, EC 2.7.7.41
   CTP + proton + 1,2-diisotetradecanoyl-sn-glycerol 3-phosphate (12-methyl-tridecanoyl, iso-C14) → CDP-1,2-diisotetradecanoylglycerol (12-methyl-tridecanoyl, iso-C14) + Diphosphate  (cytoplasm)
   Genes: D271_RS06590

76. isotetradecanoyl-CDPdiacylglycerolsn-glycerol-3-phosphate 3-phosphatidyltransferase, EC 2.7.8.5
   CDP-1,2-diisotetradecanoylglycerol (12-methyl-tridecanoyl, iso-C14) + Glycerol 3-phosphate → CMP + proton + Phosphatidylglycerophosphate (12-methyltridecanoyl, iso-C14)  (cytoplasm)
   Genes: D271_RS04620

77. isopentadecanoyl-glycerol-3-phosphate O-acyltransferase, EC 2.3.1.15
   Glycerol 3-phosphate + proton + fa3coa,Iso-C15:0 CoA Isopentadecanoyl-CoA → 1-isopentadecanoyl-sn-glycerol 3-phosphate (13-methyl-tetradecanoyl, iso-C15) + Coenzyme A  (cytoplasm)
   Genes: D271_RS06670 and D271_RS05875

78. isopentadecanoyl-1-acylglycerol-3-phosphate O-acyltransferase, EC 2.3.1.51
   1-isopentadecanoyl-sn-glycerol 3-phosphate (13-methyl-tetradecanoyl, iso-C15) + fa3coa,Iso-C15:0 CoA Isopentadecanoyl-CoA → Coenzyme A + proton + 1,2-diisopentadecanoyl-sn-glycerol 3-phosphate (13-methyl-tetradecanoyl, iso-C15)  (cytoplasm)
   Genes: D271_RS06450

79. isopentadecanoyl-phosphatidate cytidylyltransferase, EC 2.7.7.41
   CTP + proton + 1,2-diisopentadecanoyl-sn-glycerol 3-phosphate (13-methyl-tetradecanoyl, iso-C15) → CDP-1,2-diisopentadecanoylglycerol (13-methyl-tetradecanoyl, iso-C15) + Diphosphate  (cytoplasm)
   Genes: D271_RS06590

80. isopentadecanoyl-CDPdiacylglycerolsn-glycerol-3-phosphate 3-phosphatidyltransferase, EC 2.7.8.5
   CDP-1,2-diisopentadecanoylglycerol (13-methyl-tetradecanoyl, iso-C15) + Glycerol 3-phosphate → CMP + proton + Phosphatidylglycerophosphate (13-methyltetradecanoyl, iso-C15)  (cytoplasm)
   Genes: D271_RS04620

81. isohexadecanoyl-glycerol-3-phosphate O-acyltransferase, EC 2.3.1.15
   Glycerol 3-phosphate + proton + fa6coa,Iso-C16:0 CoA Isohexadecanoyl-CoA → 1-isohexadecanoyl-sn-glycerol 3-phosphate (14-methyl-pentadecanoyl, iso-C16) + Coenzyme A  (cytoplasm)
   Genes: D271_RS05875 and D271_RS06670

82. isohexadecanoyl-1-acylglycerol-3-phosphate O-acyltransferase, EC 2.3.1.51
   1-isohexadecanoyl-sn-glycerol 3-phosphate (14-methyl-pentadecanoyl, iso-C16) + fa6coa,Iso-C16:0 CoA Isohexadecanoyl-CoA → Coenzyme A + proton + 1,2-diisohexadecanoyl-sn-glycerol 3-phosphate (14-methyl-pentadecanoyl, iso-C16)  (cytoplasm)
   Genes: D271_RS06450

83. isohexadecanoyl-phosphatidate cytidylyltransferase, EC 2.7.7.41
   CTP + proton + 1,2-diisohexadecanoyl-sn-glycerol 3-phosphate (14-methyl-pentadecanoyl, iso-C16) → CDP-1,2-diisohexadecanoylglycerol (14-methyl-pentadecanoyl, iso-C16) + Diphosphate  (cytoplasm)
   Genes: D271_RS06590

84. isohexadecanoyl-CDPdiacylglycerolsn-glycerol-3-phosphate 3-phosphatidyltransferase, EC 2.7.8.5
   CDP-1,2-diisohexadecanoylglycerol (14-methyl-pentadecanoyl, iso-C16) + Glycerol 3-phosphate → CMP + proton + Phosphatidylglycerophosphate (14-methylpentadecanoyl, iso-C16)  (cytoplasm)
   Genes: D271_RS04620

85. isoheptadecanoyl-glycerol-3-phosphate O-acyltransferase, EC 2.3.1.15
   Glycerol 3-phosphate + fa11coa, Iso-C17:0 CoA Isoheptadecanoyl-CoA → 1-isoheptadecanoyl-sn-glycerol 3-phosphate (15-methyl-hexadecanoyl, iso-C17) + Coenzyme A  (cytoplasm)
   Genes: D271_RS05875 and D271_RS06670

86. isoheptadecanoyl-1-acylglycerol-3-phosphate O-acyltransferase, EC 2.3.1.51
   1-isoheptadecanoyl-sn-glycerol 3-phosphate (15-methyl-hexadecanoyl, iso-C17) + fa11coa, Iso-C17:0 CoA Isoheptadecanoyl-CoA → Coenzyme A + 1,2-diisoheptadecanoyl-sn-glycerol 3-phosphate (15-methyl-hexadecanoyl, iso-C17)  (cytoplasm)
   Genes: D271_RS06450

87. isoheptadecanoyl-phosphatidate cytidylyltransferase, EC 2.7.7.41
   CTP + proton + 1,2-diisoheptadecanoyl-sn-glycerol 3-phosphate (15-methyl-hexadecanoyl, iso-C17) → CDP-1,2-diisoheptadecanoylglycerol (15-methyl-hexadecanoyl, iso-C17) + Diphosphate  (cytoplasm)
   Genes: D271_RS06590

88. isoheptadecanoyl-CDPdiacylglycerolsn-glycerol-3-phosphate 3-phosphatidyltransferase, EC 2.7.8.5
   CDP-1,2-diisoheptadecanoylglycerol (15-methyl-hexadecanoyl, iso-C17) + Glycerol 3-phosphate → CMP + proton + Phosphatidylglycerophosphate (15-methyl-hexadecanoyl, iso-C17)  (cytoplasm)
   Genes: D271_RS04620

89. isoheptadecanoyl-Phosphatidylglycerophosphate phosphohydrolase, EC 3.1.3.27
   Water + Phosphatidylglycerophosphate (15-methyl-hexadecanoyl, iso-C17) → Phosphatidylglycerol (15-methyl-hexadecanoyl, iso-C17) + hydrogenphosphate  (cytoplasm)

90. isoheptadecanoyl-CDPdiacylglycerol-serine O-phosphatidyltransferase, EC 2.7.8.8
   CDP-1,2-diisoheptadecanoylglycerol (15-methyl-hexadecanoyl, iso-C17) + L-serine → CMP + proton + Phosphatidylserine (15-methyl-hexadecanoyl, iso-C17)  (cytoplasm)

91. isoheptadecanoyl-phosphatidylserine decarboxylase, EC 4.1.1.65
   proton + Phosphatidylserine (15-methyl-hexadecanoyl, iso-C17) → Carbon dioxide + Phosphatidylethanolamine (15-methyl-hexadecanoyl, iso-C17)  (cytoplasm)

92. glycerol-3-phosphate cytidylyltransferase, EC 2.7.7.39
   CTP + Glycerol 3-phosphate + proton → CDPglycerol + Diphosphate  (cytoplasm)

93. Glycerol-3-Phosphate Dehydrogenase (NAD), EC 1.1.1.94
   Glycerol 3-phosphate + Nicotinamide adenine dinucleotide ⇌ Dihydroxyacetone phosphate + proton + Nicotinamide adenine dinucleotide - reduced  (cytoplasm)
   Genes: D271_RS05410

94. glycerol-3-phosphate dehydrogenase (NADP), EC 1.1.1.94
   Glycerol 3-phosphate + Nicotinamide adenine dinucleotide phosphate → Dihydroxyacetone phosphate + proton + Nicotinamide adenine dinucleotide phosphate - reduced  (cytoplasm)
   Genes: D271_RS05410

95. Phosphatidylserine syntase (n-C18:0), EC 2.7.8.8
   CDP-1,2-dioctadecanoylglycerol + L-serine → CMP + proton + phosphatidylserine (dioctadecanoyl, n-C18:0)  (cytoplasm)

96. Phosphatidylserine decarboxylase (n-C18:0), EC 4.1.1.65
   proton + phosphatidylserine (dioctadecanoyl, n-C18:0) → Carbon dioxide + phosphatidylethanolamine (dioctadecanoyl, n-C18:0)  (cytoplasm)

97. apolipoprotein N acyl transferase, EC 2.3.1.-
   Acetyl-CoA + Water + 2,3,4,5-Tetrahydrodipicolinate ⇌ N Acetyl L 2 amino 6 oxopimelate + Coenzyme A  (cytoplasm)
   Genes: D271_RS03210

98. diacylglycerol kinase (n-C12:0), EC 2.7.1.107
   1,2-Diacyl-sn-glycerol (didodecanoyl, n-C12:0) + ATP → ADP + proton + 1,2-didodecanoyl-sn-glycerol 3-phosphate  (cytoplasm)
   Genes: D271_RS06395

99. diacylglycerol kinase (n-C14:0), EC 2.7.1.107
   1,2-Diacyl-sn-glycerol (ditetradecanoyl, n-C14:0) + ATP → ADP + proton + 1,2-ditetradecanoyl-sn-glycerol 3-phosphate  (cytoplasm)
   Genes: D271_RS06395

100. diacylglycerol kinase (n-C14:1), EC 2.7.1.107
   1,2-Diacyl-sn-glycerol (ditetradec-7-enoyl, n-C14:1) + ATP → ADP + proton + 1,2-ditetradec-7-enoyl-sn-glycerol 3-phosphate  (cytoplasm)
   Genes: D271_RS06395

101. diacylglycerol kinase (n-C16:0), EC 2.7.1.107
   1,2-Diacyl-sn-glycerol (dihexadecanoyl, n-C16:0) + ATP → ADP + proton + 1,2-dihexadecanoyl-sn-glycerol 3-phosphate  (cytoplasm)
   Genes: D271_RS06395

102. diacylglycerol kinase (n-C16:1), EC 2.7.1.107
   1,2-Diacyl-sn-glycerol (dihexadec-9-enoyl, n-C16:1) + ATP → ADP + proton + 1,2-dihexadec-9-enoyl-sn-glycerol 3-phosphate  (cytoplasm)
   Genes: D271_RS06395

103. diacylglycerol kinase (n-C18:0), EC 2.7.1.107
   1,2-Diacyl-sn-glycerol (dioctadecanoyl, n-C18:0) + ATP → ADP + proton + 1,2-dioctadecanoyl-sn-glycerol 3-phosphate  (cytoplasm)
   Genes: D271_RS06395

104. diacylglycerol kinase (n-C18:1), EC 2.7.1.107
   1,2-Diacyl-sn-glycerol (dioctadec-11-enoyl, n-C18:1) + ATP → ADP + proton + 1,2-dioctadec-11-enoyl-sn-glycerol 3-phosphate  (cytoplasm)
   Genes: D271_RS06395

105. Glycerophosphodiester Phosphodiesterase (Glycerophosphocholine), EC 3.1.4.2, 3.1.4.46
   sn-Glycero-3-phosphocholine + Water → Choline + Glycerol 3-phosphate + proton  (cytoplasm)
   Genes: D271_RS00930

106. anteisoheptadecanoyl-Diacylglycerol kinase, EC 2.7.1.107
   1,2-Dianteisoheptadecanoyl-sn-glycerol + ATP → ADP + proton + 1,2-dianteisoheptadecanoyl-sn-glycerol 3-phosphate (14-methyl-hexadecanoyl, anteiso-C17)  (cytoplasm)
   Genes: D271_RS06395

107. anteisopentadecanoyl-Diacylglycerol kinase, EC 2.7.1.107
   1,2-Dianteisopentadecanoyl-sn-glycerol + ATP → ADP + proton + 1,2-dianteisopentadecanoyl-sn-glycerol 3-phosphate (12-methyl-tetradecanoyl, anteiso-C15)  (cytoplasm)
   Genes: D271_RS06395

108. isoheptadecanoyl-Diacylglycerol kinase, EC 2.7.1.107
   1,2-Diisoheptadecanoyl-sn-glycerol + ATP → ADP + proton + 1,2-diisoheptadecanoyl-sn-glycerol 3-phosphate (15-methyl-hexadecanoyl, iso-C17)  (cytoplasm)
   Genes: D271_RS06395

109. isohexadecanoyl-Diacylglycerol kinase, EC 2.7.1.107
   1,2-Diisohexadecanoyl-sn-glycerol + ATP → ADP + proton + 1,2-diisohexadecanoyl-sn-glycerol 3-phosphate (14-methyl-pentadecanoyl, iso-C16)  (cytoplasm)
   Genes: D271_RS06395

110. isopentadecanoyl-Diacylglycerol kinase, EC 2.7.1.107
   1,2-Diisopentadecanoyl-sn-glycerol + ATP → ADP + proton + 1,2-diisopentadecanoyl-sn-glycerol 3-phosphate (13-methyl-tetradecanoyl, iso-C15)  (cytoplasm)
   Genes: D271_RS06395

111. isotetradecanoyl-Diacylglycerol kinase, EC 2.7.1.107
   1,2-Diisotetradecanoyl-sn-glycerol + ATP → ADP + proton + 1,2-diisotetradecanoyl-sn-glycerol 3-phosphate (12-methyl-tridecanoyl, iso-C14)  (cytoplasm)
   Genes: D271_RS06395

112. Lysophospholipase L1 (2-acylglycerophosphoethanolamine, n-C12:0), EC 3.1.1.5
   1-Acyl-sn-glycero-3-phosphoethanolamine (n-C12:0) + Water → laurate + sn-Glycero-3-phosphoethanolamine + proton  (cytoplasm)
   Genes: D271_RS02765 or D271_RS02560

113. Glycerophosphodiester phosphodiesterase (Glycerophosphoethanolamine), EC 3.1.4.46
   sn-Glycero-3-phosphoethanolamine + Water → Ethanolamine + Glycerol 3-phosphate + proton  (cytoplasm)
   Genes: D271_RS00930

114. Lysophospholipase L1 (2-acylglycerophosphoethanolamine, n-C14:0), EC 3.1.1.5
   1-Acyl-sn-glycero-3-phosphoethanolamine (n-C14:0) + Water → sn-Glycero-3-phosphoethanolamine + proton + tetradecanoate (n-C14:0)  (cytoplasm)
   Genes: D271_RS02765 or D271_RS02560

115. Lysophospholipase L1 (2-acylglycerophosphoethanolamine, n-C14:1), EC 3.1.1.5
   1-Acyl-sn-glycero-3-phosphoethanolamine (n-C14:1) + Water → sn-Glycero-3-phosphoethanolamine + proton + tetradecenoate (n-C14:1)  (cytoplasm)
   Genes: D271_RS02765 or D271_RS02560

116. Lysophospholipase L1 (2-acylglycerophosphoethanolamine, n-C16:0), EC 3.1.1.5
   1-Acyl-sn-glycero-3-phosphoethanolamine (n-C16:0) + Water → sn-Glycero-3-phosphoethanolamine + proton + Hexadecanoate (n-C16:0)  (cytoplasm)
   Genes: D271_RS02765 or D271_RS02560

117. Lysophospholipase L1 (2-acylglycerophosphoethanolamine, n-C16:1), EC 3.1.1.5
   1-Acyl-sn-glycero-3-phosphoethanolamine (n-C16:1) + Water → sn-Glycero-3-phosphoethanolamine + proton + Hexadecenoate (n-C16:1)  (cytoplasm)
   Genes: D271_RS02765 or D271_RS02560

118. Lysophospholipase L1 (2-acylglycerophosphoethanolamine, n-C18:0), EC 3.1.1.5
   1-Acyl-sn-glycero-3-phosphoethanolamine (n-C18:0) + Water → sn-Glycero-3-phosphoethanolamine + proton + octadecanoate (n-C18:0)  (cytoplasm)
   Genes: D271_RS02765 or D271_RS02560

119. Lysophospholipase L1 (2-acylglycerophosphoethanolamine, n-C18:1), EC 3.1.1.5
   1-Acyl-sn-glycero-3-phosphoethanolamine (n-C18:1) + Water → sn-Glycero-3-phosphoethanolamine + proton + octadecenoate (n-C18:1)  (cytoplasm)
   Genes: D271_RS02765 or D271_RS02560

120. Lysophospholipase L1 (2-acylglycerophosphoglycerol, n-C12:0), EC 3.1.1.5
   1-Acyl-sn-glycero-3-phosphoglycerol (n-C12:0) + Water → laurate + Glycerophosphoglycerol + proton  (cytoplasm)
   Genes: D271_RS02765 or D271_RS02560

121. Glycerophosphodiester phosphodiesterase (Glycerophosphoglycerol), EC 3.1.4.46
   Glycerophosphoglycerol + Water → Glycerol 3-phosphate + Glycerol + proton  (cytoplasm)
   Genes: D271_RS00930

122. Lysophospholipase L1 (2-acylglycerophosphoglycerol, n-C14:0), EC 3.1.1.5
   1-Acyl-sn-glycero-3-phosphoglycerol (n-C14:0) + Water → Glycerophosphoglycerol + proton + tetradecanoate (n-C14:0)  (cytoplasm)
   Genes: D271_RS02765 or D271_RS02560

123. Lysophospholipase L1 (2-acylglycerophosphoglycerol, n-C14:1), EC 3.1.1.5
   1-Acyl-sn-glycero-3-phosphoglycerol (n-C14:1) + Water → Glycerophosphoglycerol + proton + tetradecenoate (n-C14:1)  (cytoplasm)
   Genes: D271_RS02765 or D271_RS02560

124. Lysophospholipase L1 (2-acylglycerophosphoglycerol, n-C16:0), EC 3.1.1.5
   1-Acyl-sn-glycero-3-phosphoglycerol (n-C16:0) + Water → Glycerophosphoglycerol + proton + Hexadecanoate (n-C16:0)  (cytoplasm)
   Genes: D271_RS02765 or D271_RS02560

125. Lysophospholipase L1 (2-acylglycerophosphoglycerol, n-C16:1), EC 3.1.1.5
   1-Acyl-sn-glycero-3-phosphoglycerol (n-C16:1) + Water → Glycerophosphoglycerol + proton + Hexadecenoate (n-C16:1)  (cytoplasm)
   Genes: D271_RS02765 or D271_RS02560

126. Lysophospholipase L1 (2-acylglycerophosphoglycerol, n-C18:0), EC 3.1.1.5
   1-Acyl-sn-glycero-3-phosphoglycerol (n-C18:0) + Water → Glycerophosphoglycerol + proton + octadecanoate (n-C18:0)  (cytoplasm)
   Genes: D271_RS02765 or D271_RS02560

127. Lysophospholipase L1 (2-acylglycerophosphoglycerol, n-C18:1), EC 3.1.1.5
   1-Acyl-sn-glycero-3-phosphoglycerol (n-C18:1) + Water → Glycerophosphoglycerol + proton + octadecenoate (n-C18:1)  (cytoplasm)
   Genes: D271_RS02765 or D271_RS02560

128. Lysophospholipase L2 (2-acylglycerophosphotidate, n-C12:0), EC 3.1.1.5
   2-dodecanoyl-sn-glycerol 3-phosphate + Water → laurate + Glycerol 3-phosphate + 2 proton  (cytoplasm)
   Genes: D271_RS02765 or D271_RS02560

129. Lysophospholipase L2 (2-acylglycerophosphotidate, n-C14:0), EC 3.1.1.5
   2-tetradecanoyl-sn-glycerol 3-phosphate + Water → Glycerol 3-phosphate + 2 proton + tetradecanoate (n-C14:0)  (cytoplasm)
   Genes: D271_RS02765 or D271_RS02560

130. Lysophospholipase L2 (2-acylglycerophosphotidate, n-C14:1), EC 3.1.1.5
   2-tetradec-7-enoyl-sn-glycerol 3-phosphate + Water → Glycerol 3-phosphate + 2 proton + tetradecenoate (n-C14:1)  (cytoplasm)
   Genes: D271_RS02765 or D271_RS02560

131. Lysophospholipase L2 (2-acylglycerophosphotidate, n-C16:0), EC 3.1.1.5
   2-hexadecanoyl-sn-glycerol 3-phosphate + Water → Glycerol 3-phosphate + 2 proton + Hexadecanoate (n-C16:0)  (cytoplasm)
   Genes: D271_RS02765 or D271_RS02560

132. Lysophospholipase L2 (2-acylglycerophosphotidate, n-C16:1), EC 3.1.1.5
   2-hexadec-9-enoyl-sn-glycerol 3-phosphate + Water → Glycerol 3-phosphate + 2 proton + Hexadecenoate (n-C16:1)  (cytoplasm)
   Genes: D271_RS02765 or D271_RS02560

133. Lysophospholipase L2 (2-acylglycerophosphotidate, n-C18:0), EC 3.1.1.5
   2-octadecanoyl-sn-glycerol 3-phosphate + Water → Glycerol 3-phosphate + 2 proton + octadecanoate (n-C18:0)  (cytoplasm)
   Genes: D271_RS02765 or D271_RS02560

134. Lysophospholipase L2 (2-acylglycerophosphotidate, n-C18:1), EC 3.1.1.5
   2-octadec-11-enoyl-sn-glycerol 3-phosphate + Water → Glycerol 3-phosphate + 2 proton + octadecenoate (n-C18:1)  (cytoplasm)
   Genes: D271_RS02765 or D271_RS02560

135. Lysophospholipase L2 (2-acylglycerophosphoethanolamine, n-C12:0), EC 3.1.1.5
   2-Acyl-sn-glycero-3-phosphoethanolamine (n-C12:0) + Water → laurate + sn-Glycero-3-phosphoethanolamine + proton  (cytoplasm)
   Genes: D271_RS02765 or D271_RS02560

136. Lysophospholipase L2 (2-acylglycerophosphoethanolamine, n-C14:0), EC 3.1.1.5
   2-Acyl-sn-glycero-3-phosphoethanolamine (n-C14:0) + Water → sn-Glycero-3-phosphoethanolamine + proton + tetradecanoate (n-C14:0)  (cytoplasm)
   Genes: D271_RS02765 or D271_RS02560

137. Lysophospholipase L2 (2-acylglycerophosphoethanolamine, n-C14:1), EC 3.1.1.5
   2-Acyl-sn-glycero-3-phosphoethanolamine (n-C14:1) + Water → sn-Glycero-3-phosphoethanolamine + proton + tetradecenoate (n-C14:1)  (cytoplasm)
   Genes: D271_RS02765 or D271_RS02560

138. Lysophospholipase L2 (2-acylglycerophosphoethanolamine, n-C16:0), EC 3.1.1.5
   2-Acyl-sn-glycero-3-phosphoethanolamine (n-C16:0) + Water → sn-Glycero-3-phosphoethanolamine + proton + Hexadecanoate (n-C16:0)  (cytoplasm)
   Genes: D271_RS02765 or D271_RS02560

139. Lysophospholipase L2 (2-acylglycerophosphoethanolamine, n-C16:1), EC 3.1.1.5
   2-Acyl-sn-glycero-3-phosphoethanolamine (n-C16:1) + Water → sn-Glycero-3-phosphoethanolamine + proton + Hexadecenoate (n-C16:1)  (cytoplasm)
   Genes: D271_RS02765 or D271_RS02560

140. Lysophospholipase L2 (2-acylglycerophosphoethanolamine, n-C18:0), EC 3.1.1.5
   2-Acyl-sn-glycero-3-phosphoethanolamine (n-C18:0) + Water → sn-Glycero-3-phosphoethanolamine + proton + octadecanoate (n-C18:0)  (cytoplasm)
   Genes: D271_RS02765 or D271_RS02560

141. Lysophospholipase L2 (2-acylglycerophosphoethanolamine, n-C18:1), EC 3.1.1.5
   2-Acyl-sn-glycero-3-phosphoethanolamine (n-C18:1) + Water → sn-Glycero-3-phosphoethanolamine + proton + octadecenoate (n-C18:1)  (cytoplasm)
   Genes: D271_RS02765 or D271_RS02560

142. Lysophospholipase L2 (2-acylglycerophosphoglycerol, n-C12:0), EC 3.1.1.5
   2-Acyl-sn-glycero-3-phosphoglycerol (n-C12:0) + Water → laurate + Glycerophosphoglycerol + proton  (cytoplasm)
   Genes: D271_RS02765 or D271_RS02560

143. Lysophospholipase L2 (2-acylglycerophosphoglycerol, n-C14:0), EC 3.1.1.5
   2-Acyl-sn-glycero-3-phosphoglycerol (n-C14:0) + Water → Glycerophosphoglycerol + proton + tetradecanoate (n-C14:0)  (cytoplasm)
   Genes: D271_RS02765 or D271_RS02560

144. Lysophospholipase L2 (2-acylglycerophosphoglycerol, n-C14:1), EC 3.1.1.5
   2-Acyl-sn-glycero-3-phosphoglycerol (n-C14:1) + Water → Glycerophosphoglycerol + proton + tetradecenoate (n-C14:1)  (cytoplasm)
   Genes: D271_RS02765 or D271_RS02560

145. Lysophospholipase L2 (2-acylglycerophosphoglycerol, n-C16:0), EC 3.1.1.5
   2-Acyl-sn-glycero-3-phosphoglycerol (n-C16:0) + Water → Glycerophosphoglycerol + proton + Hexadecanoate (n-C16:0)  (cytoplasm)
   Genes: D271_RS02765 or D271_RS02560

146. Lysophospholipase L2 (2-acylglycerophosphoglycerol, n-C16:1), EC 3.1.1.5
   2-Acyl-sn-glycero-3-phosphoglycerol (n-C16:1) + Water → Glycerophosphoglycerol + proton + Hexadecenoate (n-C16:1)  (cytoplasm)
   Genes: D271_RS02765 or D271_RS02560

147. Lysophospholipase L2 (2-acylglycerophosphoglycerol, n-C18:0), EC 3.1.1.5
   2-Acyl-sn-glycero-3-phosphoglycerol (n-C18:0) + Water → Glycerophosphoglycerol + proton + octadecanoate (n-C18:0)  (cytoplasm)
   Genes: D271_RS02765 or D271_RS02560

148. Lysophospholipase L2 (2-acylglycerophosphoglycerol, n-C18:1), EC 3.1.1.5
   2-Acyl-sn-glycero-3-phosphoglycerol (n-C18:1) + Water → Glycerophosphoglycerol + proton + octadecenoate (n-C18:1)  (cytoplasm)
   Genes: D271_RS02765 or D271_RS02560

Subsystem: Glycerophospholipid metabolism